One subsystem of 753.27 (emmamglass/Bacterial_Pathogens_GENRE_Database), a genome-scale metabolic model of Pasteurella canis: 13 reactions and 4 genes.
The model file names no subsystems; reactions are grouped by the subsystem or pathway that their identifiers have in BiGG, VMH, KEGG or MetaCyc, so a group may be only a fragment of its pathway.
Gene identifiers with a prefix, such as phm:PSMK_10410, appear to be sequence matches in KEGG and can belong to other species.

reaction | equation | compartment | EC | gene rule | PMID
Valine Transaminase | 2-Oxoglutarate + L-Valine <-> L-Glutamate + 3-Methyl-2-oxobutanoate | cytosol | 2.6.1.42, 2.6.1.6 | pdag:4362423_00907 | -
Isoleucine Transaminase | L-Isoleucine + 2-Oxoglutarate <-> L-Glutamate + 3MOP | cytosol | 2.6.1.42 | pdag:4362423_00907 | -
BRANCHED-CHAINAMINOTRANSFERLEU-RXN | L-Leucine + 2-Oxoglutarate <-> 4MOP + L-Glutamate | cytosol | 2.6.1.42, 2.6.1.6, 2.6.1.67 | pdag:4362423_00907 | -
3-methyl-2-oxobutanoate dehydrogenase, 4-Methyl-2-oxopentanoate transforming | TPP + H+ + 4MOP <-> 3-Methyl-1-hydroxybutyl-TPP + CO2 | cytosol | 1.2.4.4 | phm:PSMK_10410 | -
rxn07433 | Lipoamide + 3-Methyl-1-hydroxybutyl-TPP <-> S-(3-Methylbutanoyl)-dihydrolipoamide-E + TPP + H+ | cytosol | 1.2.4.4 | phm:PSMK_10410 | -
rxn07435 | 2-Methyl-1-hydroxybutyl-TPP + Lipoamide <-> S-(2-Methylbutanoyl)-dihydrolipoamide-E + TPP + H+ | cytosol | 1.2.4.4 | phm:PSMK_10410 | -
3-methyl-2-oxobutanoate dehydrogenase, 3-Methyl-2-oxopentanoate transforming | TPP + H+ + 3MOP <-> CO2 + 2-Methyl-1-hydroxybutyl-TPP | cytosol | 1.2.4.4 | phm:PSMK_10410 | -
3-methyl-2-oxobutanoate dehydrogenase, 2-Methyl-1-hydroxypropyl-ThPP transforming | 2-Methyl-1-hydroxypropyl-TPP + Lipoamide <-> TPP + S-(2-Methylpropionyl)-dihydrolipoamide | cytosol | 1.2.4.4 | phm:PSMK_10410 | -
3-methyl-2-oxobutanoate dehydrogenase | TPP + H+ + 3-Methyl-2-oxobutanoate <-> CO2 + 2-Methyl-1-hydroxypropyl-TPP | cytosol | 1.2.4.4 | phm:PSMK_10410 | -
3-Hydroxy-2-methylpropanoate:NAD+ oxidoreductase | (2R)-3-hydroxy-2-methylpropanoate + NAD <-> (2S)-2-methyl-3-oxopropanoate + NADH + H+ | cytosol | 1.1.1.31, 1.1.1.35 | brv:CFK39_08545 | -
(S)-3-Hydroxyisobutyryl-CoA hydro-lyase | Methacrylyl-CoA + H2O <-> (S)-3-Hydroxyisobutyryl-CoA | cytosol | 4.2.1.17 | dex:HWD60_13890 | -
Enoyl-Coa Hydratase, 3-Hydroxyisovaleryl-Coa Forming | Dimethylacryloyl-CoA + H2O <-> 3-Hydroxyisovaleryl-CoA | cytosol | 4.2.1.17 | dex:HWD60_13890 | -
Unsaturated Acyl-Coa Hydratase | 2-methyl-3-hydroxy-butyryl-CoA <-> Tiglyl-CoA + H2O | cytosol | 4.2.1.17 | dex:HWD60_13890 | -

Subsystem: Valine, leucine and isoleucine degradation